A KEGG organism pathway
Organism: Stigmatella aurantiaca (Prokaryotes > Bacteria > Myxococcota > Stigmatella)
Projected from a reference pathway through KEGG orthologs, so not all of it need apply to this organism.

Reactions:
- Chloroacetaldehyde => Chloroacetic acid. Chloroacetaldehyde + NAD+ + H2O <=> Chloroacetic acid + NADH + H+ (R05286, EC 1.2.1.3). Catalysed by aldehyde dehydrogenase (NAD+): STAUR_7780, STAUR_7781.
- trans-3-Chloro-2-propene-1-ol => trans-3-Chloroallyl aldehyde. trans-3-Chloro-2-propene-1-ol + NAD+ <=> trans-3-Chloroallyl aldehyde + NADH + H+ (R05233, EC 1.1.1.1). Catalysed by S-(hydroxymethyl)glutathione dehydrogenase / alcohol dehydrogenase: STAUR_5860; alcohol dehydrogenase, propanol-preferring: STAUR_2126.
- trans-3-Chloroallyl aldehyde => trans-3-Chloroacrylic acid. trans-3-Chloroallyl aldehyde + H2O <=> trans-3-Chloroacrylic acid + 2 H+ (R05237, EC 1.2.1.3). Catalysed by aldehyde dehydrogenase (NAD+): STAUR_7780, STAUR_7781.
- cis-3-Chloro-2-propene-1-ol => cis-3-Chloroallyl aldehyde. cis-3-Chloro-2-propene-1-ol + NAD+ <=> cis-3-Chloroallyl aldehyde + NADH + H+ (R05234, EC 1.1.1.1). Catalysed by S-(hydroxymethyl)glutathione dehydrogenase / alcohol dehydrogenase: STAUR_5860; alcohol dehydrogenase, propanol-preferring: STAUR_2126.
- cis-3-Chloroallyl aldehyde => cis-3-Chloroacrylic acid. cis-3-Chloroallyl aldehyde + H2O <=> cis-3-Chloroacrylic acid + 2 H+ (R05238, EC 1.2.1.3). Catalysed by aldehyde dehydrogenase (NAD+): STAUR_7780, STAUR_7781.

This pathway is Chloroalkane and chloroalkene degradation - Stigmatella aurantiaca.
KEGG pathway sur00625
Class: Metabolism > Xenobiotics biodegradation and metabolism
